NAD(+) biosynthesis in Bos mutus

Class: Cofactor biosynthesis. Proteins placed by automatic annotation (unreviewed entries).

Sub-pathway: nicotinamide D-ribonucleotide from 5-phospho-alpha-D-ribose 1-diphosphate and nicotinamide
Step 1 of 1: nicotinamide phosphoribosyltransferase (EC 2.4.2.12). Genes: E5288_WYG014422 (A0A6B0R8L0)
  beta-nicotinamide D-ribonucleotide + diphosphate = 5-phospho-alpha-D-ribose 1-diphosphate + nicotinamide + H(+) [RHEA:16149]

Sub-pathway: nicotinate D-ribonucleotide from nicotinate
Step 1 of 1: nicotinate phosphoribosyltransferase (EC 6.3.4.21). Genes: E5288_WYG022332 (A0A6B0S067)
  5-phospho-alpha-D-ribose 1-diphosphate + nicotinate + ATP + H2O = nicotinate beta-D-ribonucleotide + ADP + phosphate + diphosphate [RHEA:36163]

Sub-pathway: quinolinate from L-kynurenine
Step 2 of 3: kynureninase (EC 3.7.1.3). Genes: KYNU (E5288_WYG001302, A0A6B0RDU4)
  L-kynurenine + H2O = anthranilate + L-alanine + H(+) [RHEA:16813]
  3-hydroxy-L-kynurenine + H2O = 3-hydroxyanthranilate + L-alanine + H(+) [RHEA:25143]
Step 3 of 3: 3-hydroxyanthranilate 3,4-dioxygenase (EC 1.13.11.6). Genes: HAAO (E5288_WYG019474, A0A6B0RL36)
  3-hydroxyanthranilate + O2 = (2Z,4Z)-2-amino-3-carboxymuconate 6-semialdehyde [RHEA:17953]

Sub-pathway: nicotinate D-ribonucleotide from quinolinate
Step 1 of 1: nicotinate-nucleotide diphosphorylase (carboxylating) (EC 2.4.2.19). Genes: E5288_WYG013899 (A0A6B0RRB3)
  nicotinate beta-D-ribonucleotide + CO2 + diphosphate = quinolinate + 5-phospho-alpha-D-ribose 1-diphosphate + 2 H(+) [RHEA:12733]

Sub-pathway: deamido-NAD(+) from nicotinate D-ribonucleotide
Step 1 of 1: nicotinate-nucleotide adenylyltransferase (EC 2.7.7.18); nicotinamide-nucleotide adenylyltransferase (EC 2.7.7.1). Genes: E5288_WYG005014 (A0A6B0QWE6), E5288_WYG010868 (A0A6B0QWZ1), E5288_WYG017765 (A0A6B0RG31)
  nicotinate beta-D-ribonucleotide + ATP + H(+) = deamido-NAD(+) + diphosphate [RHEA:22860]
  beta-nicotinamide D-ribonucleotide + ATP + H(+) = diphosphate + NAD(+) [RHEA:21360]

Sub-pathway: NAD(+) from deamido-NAD(+) (L-Gln route)
Step 1 of 1: NAD(+) synthase (glutamine-hydrolyzing) (EC 6.3.5.1). Genes: E5288_WYG016209 (A0A6B0RRF5)
  deamido-NAD(+) + L-glutamine + ATP + H2O = L-glutamate + AMP + diphosphate + NAD(+) + H(+) [RHEA:24384]
